Pathway: Pathways in cancer - Panthera tigris altaica (Amur tiger) (part 2 of 2)
KEGG pathway ptg05200
Organism: Panthera tigris altaica (Amur tiger) (Eukaryotes > Animals > Mammals > Carnivora)
Genes are placed on KEGG's reference pathway by orthology. The organism may not use every step.

## Genes
  TCF7L2 (102961321): transcription factor 7 like 2 [K04491]
  LEF1 (102970026): lymphoid enhancer binding factor 1 [K04492]
  CTBP2 (102971287): C-terminal binding protein 2 [K04496; EC 1.1.1.428]
  EP300 (102953207): E1A binding protein p300 [K04498; EC 2.3.1.48]
  CREBBP (102968704): CREB binding protein [K04498; EC 2.3.1.48]
  SMAD2 (102971687): SMAD family member 2 [K04500]
  SMAD4 (102961093): SMAD family member 4 [K04501]
  CCND1 (102959906): cyclin D1 [K04503]
  PPARD (102971511): peroxisome proliferator activated receptor delta [K04504]
  RHOA (102952555): ras homolog family member A [K04513]
  ROCK1 (102963520): Rho associated coiled-coil containing protein kinase 1 [K04514; EC 2.7.11.39]
  CAMK2D (102950197): calcium/calmodulin dependent protein kinase II delta [K04515; EC 2.7.11.17]
  CAMK2G (102957556): calcium/calmodulin dependent protein kinase II gamma [K04515; EC 2.7.11.17]
  CAMK2B (102964851): calcium/calmodulin dependent protein kinase II beta [K04515; EC 2.7.11.17]
  CAMK2A (102966494): calcium/calmodulin dependent protein kinase II alpha [K04515; EC 2.7.11.17]
  GNB1 (102950533): G protein subunit beta 1 [K04536]
  GNB2 (102955271): G protein subunit beta 2 [K04537]
  GNB4 (102963895): G protein subunit beta 4 [K04538]
  GNB5 (102954935): G protein subunit beta 5 [K04539]
  GNG3 (102968307): G protein subunit gamma 3 [K04540]
  GNG4 (102953604): G protein subunit gamma 4 [K04541]
  GNG7 (102963799): G protein subunit gamma 7 [K04543]
  GNG10 (102956095): G protein subunit gamma 10 [K04545]
  GNG11 (102972135): G protein subunit gamma 11 [K04546]
  GNG13 (102949358): G protein subunit gamma 13 [K04547]
  GNGT1 (102972425): G protein subunit gamma transducin 1 [K04548]
  GNGT2 (102967045): G protein subunit gamma transducin 2 [K04549]
  BCL2L1 (102950221): BCL2 like 1 [K04570]
  GNAI3 (102951159): G protein subunit alpha i3 [K04630]
  GNAI1 (102954501): G protein subunit alpha i1 [K04630]
  GNAI2 (102962946): G protein subunit alpha i2 [K04630]
  GNAS (102964541): GNAS complex locus [K04632]
  GNAQ (102954227): G protein subunit alpha q [K04634]
  GNA11 (107181018): G protein subunit alpha 11 [K04635]
  GNA13 (102964498): G protein subunit alpha 13 [K04639]
  BMP4 (102950088): bone morphogenetic protein 4 [K04662]
  TGFBR1 (102950020): transforming growth factor beta receptor 1 [K04674; EC 2.7.11.30]
  SP1 (102955984): Sp1 transcription factor [K04684]
  IFNG (102963756): interferon gamma [K04687]
  RPS6KB2 (102950850): ribosomal protein S6 kinase B2 [K04688; EC 2.7.11.1]
  RPS6KB1 (102960736): ribosomal protein S6 kinase B1 [K04688; EC 2.7.11.1]
  STAT3 (102957987): signal transducer and activator of transcription 3 [K04692]
  PIM1 (102961019): Pim-1 proto-oncogene, serine/threonine kinase [K04702; EC 2.7.11.1]
  CBL (102960753): Cbl proto-oncogene [K04707; EC 2.3.2.27]
  XIAP (102957920): X-linked inhibitor of apoptosis [K04725; EC 2.3.2.27]
  BID (102951809): BH3 interacting domain death agonist [K04726]
  NFKBIA (102956127): NFKB inhibitor alpha [K04734]
  RELA (102951132): RELA proto-oncogene, NF-kB subunit [K04735]
  CSF2RB (102966236): colony stimulating factor 2 receptor beta common subunit [K04738]
  IL6R (102951407): interleukin 6 receptor [K05055]
  IL6ST (102968948): interleukin 6 signal transducer [K05060]
  CSF3R (102961715): colony stimulating factor 3 receptor [K05061]
  IL12RB1 (102959877): interleukin 12 receptor beta-1 [K05063]
  IL12RB2 (102953239): interleukin 12 receptor beta-2 [K05064]
  IL23R (102953911): interleukin 23 receptor [K05065]
  CSF2RA (102966764): granulocyte-macrophage colony-stimulating factor receptor alpha [K05066]
  IL5RA (102972625): interleukin 5 receptor alpha [K05067]
  IL2RB (102965369): interleukin 2 receptor subunit beta [K05069]
  IL2RG (102966580): interleukin 2 receptor subunit gamma [K05070]
  IL4R (102949893): interleukin 4 receptor [K05071]
  IL7R (102953956): interleukin 7 receptor [K05072]
  IL15RA (102970696): interleukin 15 receptor alpha [K05074]
  IL13RA1 (102949045): interleukin 13 receptor alpha-1 [K05076]
  EPOR (102948529): erythropoietin receptor [K05079]
  ERBB2 (102961961): erb-b2 receptor tyrosine kinase 2 [K05083; EC 2.7.10.1]
  IGF1R (102949680): insulin like growth factor 1 receptor [K05087; EC 2.7.10.1]
  PDGFRB (102954207): platelet derived growth factor receptor beta [K05089; EC 2.7.10.1]
  CSF1R (102953056): colony stimulating factor 1 receptor [K05090; EC 2.7.10.1]
  KIT (102960767): KIT proto-oncogene receptor tyrosine kinase [K05091; EC 2.7.10.1]
  FLT3 (102955843): fms related tyrosine kinase 3 [K05092; EC 2.7.10.1]
  FGFR2 (102964142): fibroblast growth factor receptor 2 [K05093; EC 2.7.10.1]
  FGFR4 (102965504): fibroblast growth factor receptor 4 [K05095; EC 2.7.10.1]
  FLT4 (102960922): fms related tyrosine kinase 4 [K05097; EC 2.7.10.1]
  MET (102953616): MET proto-oncogene, receptor tyrosine kinase [K05099; EC 2.7.10.1]
  ALK (102970257): anaplastic lymphoma receptor tyrosine kinase [K05119; EC 2.7.10.1]
  RET (102951366): ret proto-oncogene [K05126; EC 2.7.10.1]
  IFNAR1 (102955444): interferon alpha and beta receptor subunit 1 [K05130]
  IFNAR2 (102954859): interferon alpha and beta receptor subunit 2 [K05131]
  IFNGR1 (102952498): interferon gamma receptor 1 [K05132]
  IFNGR2 (102955729): interferon gamma receptor 2 [K05133]
  IL6 (102968780): interleukin 6 [K05405]
  IL12A (102971802): interleukin 12A [K05406]
  102956750: interferon alpha-2-like [K05414]
  IL12B (102959546): interleukin 12B [K05425]
  IL23A (102967682): interleukin 23 subunit alpha [K05426]
  IL5 (102964358): interleukin 5 [K05428]
  IL2 (102957506): interleukin 2 [K05429]
  IL4 (102963113): interleukin 4 [K05430]
  IL7 (102960296): interleukin 7 [K05431]
  IL15 (102960289): interleukin 15 [K05433]
  IL13 (102963390): interleukin 13 [K05435]
  EPO (102949527): erythropoietin [K05437]
  VEGFA (102954556): vascular endothelial growth factor A [K05448]
  VEGFC (102952237): vascular endothelial growth factor C [K05449]
  VEGFD (102965995): vascular endothelial growth factor D [K05449]
  FLT3LG (102967169): fms related tyrosine kinase 3 ligand [K05454]
  IGF1 (102962543): insulin like growth factor 1 [K05459]
  HGF (102952318): hepatocyte growth factor [K05460]
  KITLG (102951678): KIT ligand [K05461]
  LAMC1 (102970302): laminin subunit gamma 1 [K05635]
  LAMB1 (102962439): laminin subunit beta 1 [K05636]
  LAMA2 (102950444): laminin subunit alpha 2 [K05637]
  LAMA1 (102969465): laminin subunit alpha 1 [K05637]
  NFE2L2 (102949833): nuclear factor, erythroid 2 like 2 [K05638]
  CDH1 (102949516): cadherin 1 [K05689]
  102971532: cadherin-1-like [K05689]
  CTNNA2 (102949889): catenin alpha 2 [K05691]
  CTNNA1 (102970304): catenin alpha 1 [K05691]
  107179737: catenin alpha-2-like [K05691]
  FN1 (102970250): fibronectin 1 [K05717]
  ITGB1 (102967350): integrin subunit beta 1 [K05719]
  PTK2 (102953254): protein tyrosine kinase 2 [K05725; EC 2.7.10.2]
  PLCB2 (102959485): phospholipase C beta 2 [K05858; EC 3.1.4.11]
  PLCB4 (102960646): phospholipase C beta 4 [K05858; EC 3.1.4.11]
  PLCB1 (102961121): phospholipase C beta 1 [K05858; EC 3.1.4.11]
  PLCB3 (102961437): phospholipase C beta 3 [K05858; EC 3.1.4.11]
  PLCG2 (102963653): phospholipase C gamma 2 [K05859; EC 3.1.4.11]
  DLL1 (102951103): delta like canonical Notch ligand 1 [K06051]
  DLL3 (102952034): delta like canonical Notch ligand 3 [K06051]
  DLL4 (102961766): delta like canonical Notch ligand 4 [K06051]
  JAG1 (102963021): jagged 1 [K06052]
  HES1 (102955935): hes family bHLH transcription factor 1 [K06054]
  HDAC2 (102952507): histone deacetylase 2 [K06067; EC 3.5.1.98]
  HDAC1 (102968123): histone deacetylase 1 [K06067; EC 3.5.1.98]
  PTCH1 (102972008): patched 1 [K06225]
  SMO (102967957): smoothened, frizzled class receptor [K06226]
  SUFU (102960717): suppressor of fused [K06229]
  HHIP (102958115): hedgehog interacting protein [K06231]
  COL4A6 (102951304): collagen type IV alpha 6 chain [K06237]
  COL4A5 (102951890): collagen type IV alpha 5 chain [K06237]
  COL4A4 (102962233): collagen type IV alpha 4 chain [K06237]
  COL4A3 (102965883): collagen type IV alpha 3 chain [K06237]
  COL4A2 (102965922): collagen type IV alpha 2 chain [K06237]
  COL4A1 (102966202): collagen type IV alpha 1 chain [K06237]
  LAMA3 (102956725): laminin subunit alpha 3 [K06240]
  LAMA4 (102953957): laminin subunit alpha 4 [K06241]
  LAMB2 (102950017): laminin subunit beta 2 [K06243]
  LAMB3 (102966519): laminin subunit beta 3 [K06244]
  LAMB4 (102953694): laminin subunit beta 4 [K06245]
  LAMC2 (102966330): laminin subunit gamma 2 [K06246]
  LAMC3 (102961184): laminin subunit gamma 3 [K06247]
  ITGA2B (102951724): integrin subunit alpha 2b [K06476]
  ITGA2 (102958888): integrin subunit alpha 2 [K06481]
  ITGA3 (102966946): integrin subunit alpha 3 [K06482]
  ITGA6 (102963994): integrin subunit alpha 6 [K06485]
  ITGAV (102972745): integrin subunit alpha V [K06487]
  RB1 (102952365): RB transcriptional corepressor 1 [K06618]
  ABL1 (102949569): ABL proto-oncogene 1, non-receptor tyrosine kinase [K06619; EC 2.7.10.2]
  E2F3 (102948948): E2F transcription factor 3 [K06620]
  CDKN1B (102965656): cyclin dependent kinase inhibitor 1B [K06624]
  CDKN1A (102964051): cyclin dependent kinase inhibitor 1A [K06625]
  CCNE2 (102955833): cyclin E2 [K06626]
  CCNE1 (102966425): cyclin E1 [K06626]
  CCNA2 (102970341): cyclin A2 [K06627]
  CCNA1 (102970677): cyclin A1 [K06627]
  MDM2 (102965880): MDM2 proto-oncogene [K06643; EC 2.3.2.27]
  DCC (102963748): deleted in colorectal carcinoma [K06765]
  FOXO1 (102969147): forkhead box O1 [K07201]
  MTOR (102967196): mechanistic target of rapamycin [K07203; EC 2.7.11.1]
  IKBKB (102963734): inhibitor of nuclear factor kappa B kinase subunit beta [K07209; EC 2.7.11.10]
  IKBKG (102967956): inhibitor of nuclear factor kappa B kinase subunit gamma [K07210]
  SLC2A1 (102957363): solute carrier family 2 member 1 [K07299]
  ARHGEF12 (102949630): Rho guanine nucleotide exchange factor 12 [K07532]
  GNB3 (102953535): G protein subunit beta 3 [K07825]
  GNG2 (102962902): G protein subunit gamma 2 [K07826]
  KRAS (102957350): KRAS proto-oncogene, GTPase [K07827]
  NRAS (102952980): neuroblastoma RAS viral oncogene homolog [K07828]
  RALA (102961464): RAS like proto-oncogene A [K07834]
  RALB (102968600): RAS like proto-oncogene B [K07835]
  RAC2 (102961922): ras-related C3 botulinum toxin substrate 2 (rho family, small GTP binding protein Rac2) [K07860]
  RAC3 (102955504): ras-related C3 botulinum toxin substrate 3 (rho family, small GTP binding protein Rac3) [K07861]
  RASSF5 (102963911): Ras association domain family member 5 [K08015]
  ADCY1 (102961712): adenylate cyclase 1 [K08041; EC 4.6.1.1]
  ADCY2 (102949732): adenylate cyclase 2 [K08042; EC 4.6.1.1]
  ADCY3 (102952000): adenylate cyclase 3 [K08043; EC 4.6.1.1]
  ADCY4 (102965866): adenylate cyclase 4 [K08044; EC 4.6.1.1]
  ADCY5 (102969833): adenylate cyclase 5 [K08045; EC 4.6.1.1]
  ADCY6 (102949044): adenylate cyclase 6 [K08046; EC 4.6.1.1]
  ADCY7 (102972917): adenylate cyclase 7 [K08047; EC 4.6.1.1]
  ADCY8 (102948581): adenylate cyclase 8 [K08048; EC 4.6.1.1]
  ADCY9 (102969003): adenylate cyclase 9 [K08049; EC 4.6.1.1]
  HIF1A (102951241): hypoxia inducible factor 1 alpha subunit [K08268]
  RXRB (102952674): retinoid X receptor beta [K08525]
  RXRG (102969338): retinoid X receptor gamma [K08526]
  RARA (102969575): retinoic acid receptor alpha [K08527]
  RARB (102951058): retinoic acid receptor beta [K08528]
  PPARG (102957164): peroxisome proliferator activated receptor gamma [K08530]
  ESR1 (102969728): estrogen receptor 1 [K08550]
  ESR2 (102972623): estrogen receptor 2 [K08551]
  AR (102968735): androgen receptor [K08557]
  BIRC5 (102950505): baculoviral IAP repeat containing 5 [K08731]
  RALGDS (102965767): ral guanine nucleotide dissociation stimulator [K08732]
  APPL1 (102956094): adaptor protein, phosphotyrosine interacting with PH domain and leucine zipper 1 [K08733]
  MLH1 (102968664): DNA mismatch repair protein MLH1 [K08734]
  MSH2 (102954275): DNA mismatch repair protein MSH2 [K08735]
  MSH3 (102950877): DNA mismatch repair protein MSH3 [K08736]
  MSH6 (102953993): DNA mismatch repair protein MSH6 [K08737]
  102952864: cytochrome c-like [K08738]
  102960081: cytochrome c [K08738]
  102966744: cytochrome c 2-like [K08738]
  RALBP1 (102971211): ralA binding protein 1 [K08773]
  TGFA (102956554): transforming growth factor alpha [K08774]
  BRCA2 (102965865): BRCA2, DNA repair associated [K08775]
  DAPK1 (102951891): death associated protein kinase 1 [K08803; EC 2.7.11.1]
  DAPK2 (102961109): death associated protein kinase 2 [K08803; EC 2.7.11.1]
  PIM2 (102949413): Pim-2 proto-oncogene, serine/threonine kinase [K08806; EC 2.7.11.1]
  ARAF (102956086): A-Raf proto-oncogene, serine/threonine kinase [K08845; EC 2.7.11.1]
  BCR (102969308): BCR, RhoGEF and GTPase activating protein [K08878; EC 2.7.11.1]
  HEY1 (102959515): hes related family bHLH transcription factor with YRPW motif 1 [K09091]
  HEY2 (102962900): hes related family bHLH transcription factor with YRPW motif 2 [K09091]
  HEYL (102965569): hes related family bHLH transcription factor with YRPW motif-like [K09091]
  EPAS1 (102956746): endothelial PAS domain protein 1 [K09095]
  ARNT (102969285): aryl hydrocarbon receptor nuclear translocator [K09097]
  NCOA1 (102950417): nuclear receptor coactivator 1 [K09101; EC 2.3.1.48]
  CCDC6 (102960889): coiled-coil domain-containing protein 6 [K09288]
  NCOA4 (102957031): nuclear receptor coactivator 4 [K09289]
  102950759: tropomyosin alpha-3 chain-like [K09290]
  TPM3 (102952176): tropomyosin 3 [K09290]
  TPR (102972338): nucleoprotein TPR [K09291]
  TFG (102957752): protein TFG [K09292]
  PAX8 (102965881): paired box 8 [K09293]
  NKX3-1 (102950628): NK3 homeobox 1 [K09348]
  E2F2 (102952251): E2F transcription factor 2 [K09389]
  SPI1 (102951664): Spi-1 proto-oncogene [K09438]
  MITF (102971074): melanogenesis associated transcription factor [K09455]
  HSP90B1 (102959647): heat shock protein 90 beta family member 1 [K09487]
  EGLN3 (102951182): egl-9 family hypoxia inducible factor 3 [K09592; EC 1.14.11.29]
  EGLN1 (102957902): egl-9 family hypoxia inducible factor 1 [K09592; EC 1.14.11.29]
  EGLN2 (102958475): egl-9 family hypoxia inducible factor 2 [K09592; EC 1.14.11.29]
  AGT (102964727): angiotensinogen [K09821]
  TRAF4 (102951157): TNF receptor-associated factor 4 [K09848]
  TRAF5 (102972430): TNF receptor associated factor 5 [K09849]
  RASSF1 (102966666): Ras association domain-containing protein 1 [K09850]
  IL8 (102953024): interleukin-8 [K10030]
  102953898: interleukin-8-like [K10030]
  CXCL12 (102962805): C-X-C motif chemokine ligand 12 [K10031]
  RUNX1T1 (102970421): CBFA2/RNUX1 translocation partner 1 [K10053]
  PML (102963011): promyelocytic leukemia [K10054; EC 2.3.2.-]
  ZBTB16 (102952489): zinc finger and BTB domain containing 16 [K10055]
  JUP (102953425): junction plakoglobin [K10056]
  PMAIP1 (102958923): phorbol-12-myristate-13-acetate-induced protein 1 [K10131]
  BBC3 (102955464): BCL2 binding component 3 [K10132]
  DDB2 (102961097): damage specific DNA binding protein 2 [K10140]
  CCND2 (102970259): cyclin D2 [K10151]
  CCND3 (102970915): cyclin D3 [K10152]
  KEAP1 (102969048): kelch like ECH associated protein 1 [K10456]
  PTCH2 (102958893): patched 2 [K11101]
  TERT (102971944): telomerase reverse transcriptase [K11126; EC 2.7.7.49]
  JAK1 (102960189): Janus kinase 1 [K11217; EC 2.7.10.2]
  JAK3 (102966280): Janus kinase 3 [K11218; EC 2.7.10.2]
  STAT1 (102953174): signal transducer and activator of transcription 1 [K11220]
  STAT2 (102967399): signal transducer and activator of transcription 2 [K11221]
  STAT4 (102953648): signal transducer and activator of transcription 4 [K11222]
  STAT5A (102972762): signal transducer and activator of transcription 5A [K11223]
  STAT5B (102972489): signal transducer and activator of transcription 5B [K11224]
  STAT6 (102949991): signal transducer and activator of transcription 6 [K11225]
  NCOA3 (102961259): nuclear receptor coactivator 3 [K11256; EC 2.3.1.48]
  PTGS2 (102948685): prostaglandin-endoperoxide synthase 2 [K11987; EC 1.14.99.1]
  ARHGEF1 (102956204): Rho guanine nucleotide exchange factor 1 [K12330]
  ARHGEF11 (102962367): Rho guanine nucleotide exchange factor 11 [K12331]
  RASGRP2 (102958860): RAS guanyl-releasing protein 2 [K12361]
  RASGRP3 (102954264): RAS guanyl-releasing protein 3 [K12362]
  RASGRP4 (102971379): RAS guanyl-releasing protein 4 [K12363]
  NOS2 (102950049): nitric oxide synthase 2 [K13241; EC 1.14.13.39]
  TGFB1 (102951285): transforming growth factor beta 1 [K13375]
  TGFB2 (102951894): transforming growth factor beta 2 [K13376]
  TGFB3 (102949760): transforming growth factor beta 3 [K13377]
  BAK1 (102970767): BCL2 antagonist/killer 1 [K14021]
  EML4 (102967307): echinoderm microtubule associated protein like 4 [K15420]
  ARNT2 (102952035): aryl hydrocarbon receptor nuclear translocator 2 [K15589]
  BIRC3 (102951731): baculoviral IAP repeat-containing protein 3 [K16060]
  BIRC2 (102972419): baculoviral IAP repeat containing 2 [K16060]
  BIRC7 (102957324): baculoviral IAP repeat containing 7 [K16061]
  BCL2L11 (102956471): BCL2 like 11 [K16341]
  EDN1 (102969504): endothelin 1 [K16366]
  GLI1 (102965253): GLI family zinc finger 1 [K16797]
  GLI2 (102950503): GLI family zinc finger 2 [K16798]
  VEGFB (102961989): vascular endothelial growth factor B [K16858]
  PGF (102960599): placental growth factor [K16859]
  PDGFB (102971867): platelet derived growth factor subunit B [K17386]
  ROCK2 (102949986): Rho associated coiled-coil containing protein kinase 2 [K17388; EC 2.7.11.39]
  E2F1 (102963506): E2F transcription factor 1 [K17454]
  FGF1 (102967663): fibroblast growth factor 1 [K18496]
  FGF2 (102969772): fibroblast growth factor 2 [K18497]
  KIF7 (102963170): kinesin family member 7 [K18806]
  PLEKHG5 (102948691): pleckstrin homology domain-containing family G member 5 [K19464]
  PRKCB (102952814): protein kinase C beta [K19662; EC 2.7.11.13]
  PRKCG (102956490): protein kinase C gamma [K19663; EC 2.7.11.13]
  NOTCH2 (102961729): notch 2 [K20994]
  NOTCH3 (102953716): notch 3 [K20995]
  NOTCH4 (102970846): notch 4 [K20996]
  BMP2 (102961685): bone morphogenetic protein 2 [K21283]
  TXNRD1 (102957366): thioredoxin reductase 1 [K22182; EC 1.8.1.9]
  TXNRD2 (102959709): thioredoxin reductase 2 [K22182; EC 1.8.1.9]
  TXNRD3 (102969342): thioredoxin reductase 3 [K22182; EC 1.8.1.9]
  FGF23 (102958480): fibroblast growth factor 23 [K22428]
  FGF21 (102963142): fibroblast growth factor 21 [K22429]
  FGF19 (102966317): fibroblast growth factor 19 [K22603]
  SMAD3 (102971888): SMAD family member 3 [K23605]
  GSTP1 (102964863): glutathione S-transferase pi 1 [K23790; EC 2.5.1.18]
